One subsystem of Pgriseofulvum (Penicillium-GEMs), a genome-scale metabolic model of Penicillium griseofulvum: 5 reactions and 10 genes.
The model file names no subsystems; reactions are grouped by the subsystem or pathway that their identifiers have in BiGG, VMH, KEGG or MetaCyc, so a group may be only a fragment of its pathway.

- CoA + 3-methyl-2-oxobutanoate + NAD+ → NADH + CO2 + isobutanoyl-CoA in the CCO-CYTOSOL. no name ENZRXN-12525, encoded by (KXG48134.1) and (KXG50775.1) and (KXG45966.1) and (KXG48321.1).
- FAD + H+ + isobutanoyl-CoA → methylacrylyl-CoA + FADH2 in the CCO-CYTOSOL. isobutyryl-CoA dehydrogenase, encoded by KXG50583.1.
- H2O + methylacrylyl-CoA → (S)-3-hydroxy-isobutanoyl-CoA in the CCO-CYTOSOL. Methylacrylyl-CoA hydratase, encoded by KXG54155.1.
- (S)-3-hydroxy-isobutanoate + NAD+ → (S)-methylmalonate-semialdehyde + NADH + H+ in the CCO-CYTOSOL. no name ENZRXN-12022, encoded by KXG52862.1.
- CoA + (S)-methylmalonate-semialdehyde + NAD+ + H2O → propanoyl-CoA + hydrogencarbonate + H+ + NADH in the CCO-CYTOSOL. no name ENZRXN-14192, encoded by KXG47873.1 or KXG51218.1 or KXG53131.1.

Genes: KXG50583.1, KXG47873.1, KXG51218.1, KXG53131.1, KXG54155.1, KXG48134.1, KXG50775.1, KXG45966.1, KXG48321.1, KXG52862.1

Subsystem: L-valine degradation I